A KEGG organism pathway
Organism: Anopheles coluzzii (Eukaryotes > Animals > Insects > Diptera)
The steps and any description are KEGG's general ones. This genome's genes are matched to them by orthology.
Only part of this genome's gene assignments is listed here.

## Genes
  120959892: AMP deaminase 2 isoform X1 [K01490; EC 3.5.4.6]
  Atpalpha (120950886): sodium/potassium-transporting ATPase subunit alpha [K01539; EC 7.2.2.13]
  120959666: sodium/potassium-transporting ATPase subunit beta-2-like isoform X1 [K01540]
  120959667: sodium/potassium-transporting ATPase subunit beta-2-like [K01540]
  nrv3 (120959851): sodium/potassium-transporting ATPase subunit beta-2 [K01540]
  Eno (120960123): enolase isoform X1 [K01689; EC 4.2.1.11]
  capu (120959355): formin 2 [K02184]
  DAAM (120947239): dishevelled associated activator of morphogenesis [K04512]
  Tsp (120961050): thrombospondin 2/3/4/5 [K04659]
  wb (120959450): laminin, alpha 1/2 [K05637]
  120951068: actin-5C [K05692]
  Vinc (120947572): vinculin [K05700]
  mys (120959494): integrin beta-PS isoform X1 [K05719]
  alpha-Spec (120949621): spectrin alpha, non-erythrocytic (fodrin) [K06114]
  kst (120949266): spectrin beta chain, non-erythrocytic 1 isoform X1 [K06115]
  vkg (120959038): collagen alpha-1(III) chain [K06237]
  Dg (120951009): dystroglycan 1 [K06265]
  rhea (120947460): talin [K06271]
  mew (120950398): integrin alpha 7 [K06583]
  120948529: fibrillin 1 [K06825]
  120958032: nidogen (entactin) [K06826]
  120955366: lamin Dm0 [K07611]
  120955554: collagen type IX alpha [K08131]
  120958814: ankyrin-3 isoform X1 [K09255]
  Mlp60A (120954977): muscle LIM protein Mlp84B isoform X1 [K09377]
  zip (120954042): myosin heavy chain 9/10/11/14 [K10352]
  cpa (120961665): F-actin-capping protein subunit alpha [K10364]
  cpb (120956831): F-actin-capping protein subunit beta [K10365]
  tmod (120959573): tropomodulin [K10370]
  wupA (120948222): troponin I, cardiac muscle [K12044]
  TpnT (120949532): troponin T, fast skeletal muscle [K12046]
  120955110: delta-sarcoglycan [K12563]
  Scgbeta (120953973): beta-sarcoglycan [K12566]
  MnM (120949671): titin [K12567; EC 2.7.11.1]
  Sdc (120952533): syndecan isoform X1 [K16336]
  120956887: fibulin 1/2 [K17307]
  Mhc (120956570): myosin heavy chain 6/7 [K17751]
  Msp300 (120959571): nesprin-1 [K19326]
  LBR (120950594): lamin-B receptor [K19532; EC 1.3.1.70]
  120959287: collagen type V/XI/XXIV/XXVII, alpha [K19721]
  120953676: PDZ and LIM domain protein 5/6/7 [K19867]
  Frl (120948498): formic-like protein [K23957]
  form3 (120948956): inverted formin-2 [K23958]
  Syn1 (120955532): beta-syntrophin [K24064]
  Scgalpha (120951389): epsilon-sarcoglycan [K27061]
  Tmem43 (120952218): transmembrane protein 43 [K27488]

This pathway is Cytoskeleton in muscle cells - Anopheles coluzzii.
KEGG pathway acoz04820
Class: Cellular Processes > Cell motility
